A KEGG organism pathway
Organism: Scleropages formosus (Asian bonytongue) (Eukaryotes > Animals > Fishes > other Teleostei)
Derived from the reference map by orthology, which does not show that the pathway is active here.

Interactions and regulation (reference wiring, genes placed by orthology):
- Key: -> activation, -| inhibition, => induced expression, =| repressed expression, --- binding, -+- dissociation, ..> indirect effect, -/- lost interaction, ... state change.
- ptch1 -| smo
- smurf2 group (smurf2, 108922548 [SMURF], 108926966 [SMURF], 108937386 [SMURF]) -> ptch1
- stk36 -| sufu
- grk6 group (grk6, grk4, 108923749 [GRK4_5_6], 108936160 [GRK4_5_6], 108940333 [GRK4_5_6]) -> smo (phosphorylation)
- prkacba group (prkacba, prkacbb, prkacaa, 108919757 [PKA]) -> smo (phosphorylation)
- csnk1a1 group (csnk1a1, csnk1g1, 108919885 [CSNK1G], 108921716 [CSNK1G], 108926118 [CSNK1E], 108940010 [CSNK1E]) -> smo (phosphorylation)

Genes:
- 108920063: glycogen synthase kinase-3 beta isoform X1 [K03083; EC 2.7.11.26]
- gsk3ba (108929508): glycogen synthase kinase-3 beta-like isoform X1 [K03083; EC 2.7.11.26]
- 108929701: S-phase kinase-associated protein 1-like isoform X1 [K03094]
- skp1 (108934210): S-phase kinase-associated protein 1 [K03094]
- cul1 (108919683): cullin-1 [K03347]
- 108935504: cullin-1 [K03347]
- 108925478: F-box\/WD repeat-containing protein 11 isoform X1 [K03362]
- 108934063: F-box\/WD repeat-containing protein 11-like isoform X1 [K03362]
- rbx1 (108926071): E3 ubiquitin-protein ligase RBX1 [K03868; EC 2.3.2.32]
- 108939936: E3 ubiquitin-protein ligase RBX1-like [K03868; EC 2.3.2.32]
- 108939944: E3 ubiquitin-protein ligase RBX1-like [K03868; EC 2.3.2.32]
- cul3b (108922485): cullin-3 [K03869]
- 108919757: cAMP-dependent protein kinase catalytic subunit alpha-like [K04345; EC 2.7.11.11]
- prkacba (108923518): cAMP-dependent protein kinase catalytic subunit beta isoform X1 [K04345; EC 2.7.11.11]
- prkacbb (108935274): cAMP-dependent protein kinase catalytic subunit beta isoform X1 [K04345; EC 2.7.11.11]
- prkacaa (108935762): cAMP-dependent protein kinase catalytic subunit alpha isoform X1 [K04345; EC 2.7.11.11]
- bmp4 (108919383): bone morphogenetic protein 4 [K04662]
- 108924036: bone morphogenetic protein 4-like [K04662]
- 108922548: E3 ubiquitin-protein ligase SMURF1 isoform X1 [K04678; EC 2.3.2.26]
- 108926966: E3 ubiquitin-protein ligase SMURF1-like isoform X1 [K04678; EC 2.3.2.26]
- 108937386: E3 ubiquitin-protein ligase SMURF2-like isoform X1 [K04678; EC 2.3.2.26]
- smurf2 (108940053): E3 ubiquitin-protein ligase SMURF2 [K04678; EC 2.3.2.26]
- ptch1 (108938420): patched 1 [K06225]
- smo (108920731): smoothened [K06226]
- stk36 (108936280): serine/threonine-protein kinase 36 isoform X1 [K06228; EC 2.7.11.1]
- sufu (108918133): suppressor of fused homolog isoform X1 [K06229]
- grk6 (108920065): G protein-coupled receptor kinase 6 isoform X1 [K08291; EC 2.7.11.16]
- 108923749: G protein-coupled receptor kinase 6-like [K08291; EC 2.7.11.16]
- grk4 (108925730): G protein-coupled receptor kinase 4 [K08291; EC 2.7.11.16]
- 108936160: G protein-coupled receptor kinase 5-like [K08291; EC 2.7.11.16]
- 108940333: G protein-coupled receptor kinase 5-like isoform X1 [K08291; EC 2.7.11.16]
- csnk1a1 (108923086): casein kinase I isoform X1 [K08957; EC 2.7.11.1]
- 108919885: casein kinase I isoform X1 [K08958; EC 2.7.11.1]
- 108921716: casein kinase I isoform X1 [K08958; EC 2.7.11.1]
- csnk1g1 (108934632): casein kinase I isoform X1 [K08958; EC 2.7.11.1]
- csnk1g1 (108942332): casein kinase I isoform X1 [K08958; EC 2.7.11.1]
- 108926118: casein kinase I [K08960; EC 2.7.11.1]
- 108940010: casein kinase I-like [K08960; EC 2.7.11.1]
- 108919818: speckle-type POZ protein-like [K10523]
- 108928887: speckle-type POZ protein-like A [K10523]
- spop (108937351): speckle-type POZ protein isoform X1 [K10523]
- 108938529: speckle-type POZ protein-like A isoform X1 [K10523]
- hhat (108927060): protein-cysteine N-palmitoyltransferase HHAT [K24678; EC 2.3.1.-]
- disp1 (108929352): protein dispatched homolog 1 isoform X1 [K24680]

This pathway is Hedgehog signaling pathway - fly - Scleropages formosus (Asian bonytongue).
KEGG pathway sfm04341
Class: Environmental Information Processing > Signal transduction
